Carbohydrates and related molecules in Algoriphagus zhangzhouensis DSM 25035
Subsystem of EMBL GEMs Algoriphagus zhangzhouensis DSM 25035, a genome-scale metabolic model of Algoriphagus zhangzhouensis DSM 25035. It holds 4 reactions and 1 gene.
The model file names no subsystems; reactions are grouped by the subsystem or pathway that their identifiers have in BiGG, VMH, KEGG or MetaCyc, so a group may be only a fragment of its pathway.

reaction | equation | compartment | EC | gene rule | PMID
Aldehyde dehydrogenase  propanal  NAD | H2O + NAD+ + Propanal -> 2 H+ + NADH + Propionate (n-C3:0) | cytosol | - | WP_073571746.1 | -
Aldehyde dehydrogenase  hexanal  NAD | H2O + NAD+ + Hexanal -> 2 H+ + Hexanoate (n-C6:0) + NADH | cytosol | 1.2.1.3, 1.2.1.36, 1.2.1.48 | WP_073571746.1 | -
FORAMD | H2O + Formamide -> Formate + Ammonium | cytosol | 3.5.1.49 | - | -
Methyl cis aconitase | 2-Methylcitrate <-> Methylisocitrate | cytosol | - | - | -